GMP biosynthesis in Coprinopsis cinerea okayama7#130

Class: Purine metabolism. Proteins placed by automatic annotation (unreviewed entries).

Sub-pathway: GMP from XMP (L-Gln route)
Step 1 of 1: GMP synthase (glutamine-hydrolyzing) (EC 6.3.5.2). Genes: CC1G_11893 (A8P3K6)
  XMP + L-glutamine + ATP + H2O = GMP + L-glutamate + AMP + diphosphate + 2 H(+) [RHEA:11680]
